A KEGG organism pathway
Organism: Gymnodinialimonas ceratoperidinii (Prokaryotes > Bacteria > Alphaproteobacteria > Gymnodinialimonas)
The steps and any description are KEGG's general ones. This genome's genes are matched to them by orthology.

Reactions:
* L-Tyrosine <=> 3-(4-Hydroxyphenyl)pyruvate. L-Tyrosine + 2-Oxoglutarate <=> 3-(4-Hydroxyphenyl)pyruvate + L-Glutamate (R00734, EC 2.6.1.1, 2.6.1.57, 2.6.1.9). Catalysed by aspartate aminotransferase: KYE46_09100; histidinol-phosphate aminotransferase: KYE46_05385, hisC (KYE46_15330); aromatic-amino-acid transaminase: KYE46_01195.
* Prephenate => 3-(4-Hydroxyphenyl)pyruvate. Prephenate + NAD+ <=> 3-(4-Hydroxyphenyl)pyruvate + CO2 + NADH + H+ (R01728, EC 1.3.1.12). Catalysed by cyclohexadieny/prephenate dehydrogenase: KYE46_15325.

Name of this pathway: Novobiocin biosynthesis - Gymnodinialimonas ceratoperidinii
KEGG pathway gce00401
Class: Metabolism > Biosynthesis of other secondary metabolites
